One subsystem of EMBL GEMs Deinococcus frigens DSM 12807, a genome-scale metabolic model of Deinococcus frigens DSM 12807: 5 reactions and 6 genes.
The model file names no subsystems; reactions are grouped by the subsystem or pathway that their identifiers have in BiGG, VMH, KEGG or MetaCyc, so a group may be only a fragment of its pathway.

reaction | equation | compartment | EC | gene rule | PMID
Glycolate oxidase | Glycolate + O2 => Glyoxylate + Hydrogen peroxide | cytosol | 1.1.3.15 | WP_029475863.1 or WP_029478827.1 | -
Glyoxylate oxidase | Glyoxylate + H2O + NAD+ => 2 H+ + NADH + Oxalate | cytosol | - | WP_051668296.1 | -
Glyoxylate dehydrogenase | Glyoxylate + H2O + O2 => H+ + Hydrogen peroxide + Oxalate | cytosol | 1.2.3.5 | WP_051667959.1 | -
Serine-glyoxilate aminotransferase | Glyoxylate + L-Serine <=> Glycine + Hydroxypyruvate | cytosol | 2.6.1.45 | WP_029476934.1 | -
Glycine oxidase | Glycine + H2O + O2 => Glyoxylate + Hydrogen peroxide + Ammonium | cytosol | 1.4.3.19, 1.4.3.3 | WP_029478191.1 | -

Subsystem: Glyoxylate and dicarboxylate metabolism